L-proline biosynthesis in Flavobacterium piscinae

Class: Amino-acid biosynthesis. Proteins placed by automatic annotation (unreviewed entries).

Sub-pathway: L-proline from L-glutamate 5-semialdehyde
Step 1 of 1: pyrroline-5-carboxylate reductase (EC 1.5.1.2). Genes: proC (EQG68_03725, A0A4V1N522)
  L-proline + NADP(+) = (S)-1-pyrroline-5-carboxylate + NADPH + 2 H(+) [RHEA:14109]
  L-proline + NAD(+) = (S)-1-pyrroline-5-carboxylate + NADH + 2 H(+) [RHEA:14105]

Not placed at a step:
Other members. Genes: rocD (EQG68_11370, A0A4Q1KMI9)
